Organism: Lupinus albus
Source: MapMan bin assignment (PLAZA 5.0)

Photoreceptor (5):
Lalb_Chr21g0312011 Lalb_Chr11g0065411 Lalb_Chr04g0253141 Lalb_Chr10g0102401 Lalb_Chr23g0268901

Transcriptional regulator (30):
Lalb_Chr09g0326671, Lalb_Chr14g0368001, Lalb_Chr22g0353131, Lalb_Chr05g0222461, Lalb_Chr04g0255331, Lalb_Chr24g0399521, Lalb_Chr01g0022061, Lalb_Chr19g0125971, Lalb_Chr01g0002501, Lalb_Chr20g0110991, Lalb_Chr13g0298061, Lalb_Chr13g0297041, Lalb_Chr25g0287551, Lalb_Chr12g0202381, Lalb_Chr01g0017591, Lalb_Chr16g0382651, Lalb_Chr08g0245171, Lalb_Chr11g0069291, Lalb_Chr10g0099301, Lalb_Chr04g0254651, Lalb_Chr17g0341611, Lalb_Chr10g0100081, Lalb_Chr05g0217421, Lalb_Chr14g0371101, Lalb_Chr03g0041321,
Lalb_Chr22g0355841, Lalb_Chr08g0237441, Lalb_Chr11g0071511, Lalb_Chr03g0025621, Lalb_Chr07g0194441

Inhibitor (4):
Lalb_Chr01g0018161, Lalb_Chr02g0154951, Lalb_Chr14g0376051, Lalb_Chr20g0111741

MapMan bin: External stimuli response > light > UV-A/blue light > cryptochrome-mediated photoperception
Identifier: 26.1.2.1
Parent bin: External stimuli response > light > UV-A/blue light
Child terms with annotated genes: External stimuli response > light > UV-A/blue light > cryptochrome-mediated photoperception > cryptochrome photoreceptor (CRY) (5); External stimuli response > light > UV-A/blue light > cryptochrome-mediated photoperception > transcriptional regulator (CIB) (30); External stimuli response > light > UV-A/blue light > cryptochrome-mediated photoperception > cryptochrome-signalling inhibitor (BIC) (4)
